EMBL GEMs Gracilimonas tropica DSM 19535: Transport, extracellular
Organism: Gracilimonas tropica DSM 19535
31 reactions and 28 genes.
The model file names no subsystems; reactions are grouped by the subsystem or pathway that their identifiers have in BiGG, VMH, KEGG or MetaCyc, so a group may be only a fragment of its pathway.

- Acetaldehyde [extracellular space] <-> Acetaldehyde [cytosol]. Acetaldehyde reversible transport, spontaneous (no gene).
- L-Alanine [extracellular space] + H+ [extracellular space] <-> L-Alanine [cytosol] + H+ [cytosol]. L alanine reversible transport via proton symport, encoded by WP_020401708.1 or WP_020403431.1.
- L-Alanine [extracellular space] + Sodium [extracellular space] -> L-Alanine [cytosol] + Sodium [cytosol]. Alanine-Sodium symporter, encoded by WP_020403431.1.
- L-Arginine [extracellular space] + H+ [extracellular space] -> L-Arginine [cytosol] + H+ [cytosol]. L arganine reversible transport via proton symport, encoded by WP_020403636.1.
- CO2 [extracellular space] <-> CO2 [cytosol]. CO2 transporter via diffusion, spontaneous (no gene).
- Deoxycytidine [extracellular space] + H+ [extracellular space] -> Deoxycytidine [cytosol] + H+ [cytosol]. Deoxycytidine transport in via proton symport, encoded by WP_020402938.1.
- D-Glucose [extracellular space] + H+ [extracellular space] -> D-Glucose [cytosol] + H+ [cytosol]. D-glucose transport in via proton symport, encoded by WP_020403150.1.
- D-Glyceraldehyde [extracellular space] <-> D-Glyceraldehyde [cytosol]. Glyceraldehyde facilitated diffusion, encoded by WP_020403542.1.
- Glycolate [extracellular space] + H+ [extracellular space] <-> Glycolate [cytosol] + H+ [cytosol]. Glycolate transport via proton symport, reversible, no gene assigned.
- Glycerol [cytosol] <-> Glycerol [extracellular space]. Glycerol transport via channel, encoded by WP_020403542.1.
- Glycine [extracellular space] + H+ [extracellular space] <-> Glycine [cytosol] + H+ [cytosol]. Glycine reversible transport via proton symport, encoded by WP_020403431.1.
- Reduced glutathione [extracellular space] -> Reduced glutathione [cytosol]. Glutathione transport, no gene assigned.
- H2O [extracellular space] <-> H2O [cytosol]. H2O transport via diffusion, encoded by WP_020403542.1 (can also be spontaneous).
- Hydrogen sulfide [extracellular space] <-> Hydrogen sulfide [cytosol]. H2St, spontaneous (no gene).
- H+ [extracellular space] + Indole [extracellular space] <-> H+ [cytosol] + Indole [cytosol]. Indole transport via proton symport, reversible, no gene assigned.
- H+ [extracellular space] + Potassium [extracellular space] -> H+ [cytosol] + Potassium [cytosol]. Potassium reversible transport  via proton symport, encoded by WP_020402086.1 or WP_020403663.1 or WP_020404793.1 or WP_020404796.1 or (WP_020404793.1 and WP_020404794.1).
- H+ [extracellular space] + Lactose [extracellular space] <-> H+ [cytosol] + Lactose [cytosol]. Lactose transport via proton symport, no gene assigned.
- ATP [cytosol] + H2O [cytosol] + Maltotetraose [extracellular space] -> ADP [cytosol] + H+ [cytosol] + Maltotetraose [cytosol] + Phosphate [cytosol]. Maltotetraose transport via ABC system (EC 3.6.3), no gene assigned.
- Sodium [cytosol] + H+ [extracellular space] -> H+ [cytosol] + Sodium [extracellular space]. Sodium proton antiporter  HNA is 11, encoded by WP_020402388.1 or WP_020402389.1 or WP_020402394.1 or WP_020402397.1 or WP_020404011.1 or WP_020404673.1 or WP_020404856.1 or WP_051069742.1.
- Ammonium [extracellular space] <-> Ammonium [cytosol]. Ammonia reversible transport, encoded by WP_020402098.1 (can also be spontaneous).
- O2 [extracellular space] <-> O2 [cytosol]. O2 transport  diffusion, spontaneous (no gene).
- H+ [extracellular space] + Phosphate [extracellular space] <-> H+ [cytosol] + Phosphate [cytosol]. Phosphate reversible transport via symport, encoded by WP_040516939.1.
- H+ [extracellular space] + L-Proline [extracellular space] <-> H+ [cytosol] + L-Proline [cytosol]. L proline reversible transport via proton symport, encoded by WP_020402491.1 or WP_020402732.1 or WP_020404543.1.
- Sodium [extracellular space] + L-Proline [extracellular space] -> Sodium [cytosol] + L-Proline [cytosol]. Na+/Proline-L symporter, encoded by WP_020404543.1.
- Ornithine [cytosol] + Putrescine [extracellular space] <-> Putrescine [cytosol] + Ornithine [extracellular space]. Putrescine/ornithine antiporter, encoded by WP_020401891.1.
- 2 Sodium [extracellular space] + Sulfate [extracellular space] -> 2 Sodium [cytosol] + Sulfate [cytosol]. SO4t4 2, encoded by WP_020402965.1.
- Spermidine [cytosol] + H+ [extracellular space] -> H+ [cytosol] + Spermidine [extracellular space]. Spermidine transport out via proton antiport, encoded by WP_020404907.1.
- H+ [extracellular space] + Succinate [extracellular space] <-> H+ [cytosol] + Succinate [cytosol]. Succinate transport via proton symport, encoded by WP_020401778.1.
- H+ [extracellular space] + Thiamin [extracellular space] -> H+ [cytosol] + Thiamin [cytosol]. Thiamine transport in via proton symport, no gene assigned.
- Urea [extracellular space] <-> Urea [cytosol]. Urea transport via facilitate diffusion, encoded by WP_020403542.1.
- H+ [extracellular space] + Uridine [extracellular space] -> H+ [cytosol] + Uridine [cytosol]. Uridine transport in via proton symport, encoded by WP_020402938.1.

Genes: WP_020401708.1, WP_020403431.1, WP_020403636.1, WP_020402938.1, WP_020403150.1, WP_020403542.1, WP_020402086.1, WP_020403663.1, WP_020404793.1, WP_020404796.1, WP_020404794.1, WP_020402388.1, WP_020402389.1, WP_020402394.1, WP_020402397.1, WP_020404011.1, WP_020404673.1, WP_020404856.1, WP_051069742.1, WP_020402098.1, WP_040516939.1, WP_020402491.1, WP_020402732.1, WP_020404543.1, WP_020401891.1, WP_020402965.1, WP_020404907.1, WP_020401778.1